Polypeptide chain elongation in Methyloceanibacter superfactus

Class: Protein biosynthesis. Proteins placed by automatic annotation (unreviewed entries).

Other members. Genes: efp (AUC69_14020, A0A1E3VT57)
